A KEGG organism pathway
Organism: Vagococcus luciliae (Prokaryotes > Bacteria > Bacilli > Vagococcus)
Derived from the reference map by orthology, which does not show that the pathway is active here.

## Reaction sequence 1
(1) Pantothenate => D-4'-Phosphopantothenate. ATP + Pantothenate <=> ADP + D-4'-Phosphopantothenate (R03018, EC 2.7.1.33). Catalysed by type I pantothenate kinase: coaA (G314FT_08160).
(2) D-4'-Phosphopantothenate => (R)-4'-Phosphopantothenoyl-L-cysteine. CTP + D-4'-Phosphopantothenate + L-Cysteine <=> CMP + Diphosphate + (R)-4'-Phosphopantothenoyl-L-cysteine (R04231, EC 6.3.2.5). Catalysed by phosphopantothenate---cysteine ligase (CTP): coaBC_2 (G314FT_08530).
(3) (R)-4'-Phosphopantothenoyl-L-cysteine => Pantetheine 4'-phosphate. (R)-4'-Phosphopantothenoyl-L-cysteine <=> Pantetheine 4'-phosphate + CO2 (R03269, EC 4.1.1.36). Catalysed by phosphopantothenoylcysteine decarboxylase: coaBC_1 (G314FT_08520).
(4) Pantetheine 4'-phosphate <=> Dephospho-CoA. ATP + Pantetheine 4'-phosphate <=> Diphosphate + Dephospho-CoA (R03035, EC 2.7.7.3). Catalysed by pantetheine-phosphate adenylyltransferase: coaD (G314FT_11970).
(5) Dephospho-CoA => CoA. ATP + Dephospho-CoA <=> ADP + CoA (R00130, EC 2.7.1.24). Catalysed by dephospho-CoA kinase: coaE (G314FT_15490).

## Further reactions
2-Dehydropantoate <=> (R)-Pantoate. (R)-Pantoate + NADP+ <=> 2-Dehydropantoate + NADPH + H+ (R02472, EC 1.1.1.169). Catalysed by 2-dehydropantoate 2-reductase: G314FT_14080.
L-Valine <=> 3-Methyl-2-oxobutanoic acid. L-Valine + 2-Oxoglutarate <=> 3-Methyl-2-oxobutanoic acid + L-Glutamate (R01214, EC 2.6.1.42). Catalysed by branched-chain amino acid aminotransferase: ilvE (G314FT_01480).
3-Aminopropanal => beta-Alanine. 3-Aminopropanal + NAD+ + H2O <=> beta-Alanine + NADH + H+ (R00904, EC 1.2.1.3). Catalysed by aldehyde dehydrogenase (NAD+): aldA (G314FT_12510).
CoA + Apo-[acyl-carrier protein] => Acyl-carrier protein + Adenosine 3',5'-bisphosphate. CoA + Apo-[acyl-carrier protein] <=> Adenosine 3',5'-bisphosphate + Acyl-carrier protein (R01625, EC 2.7.8.7). Catalysed by holo-[acyl-carrier protein] synthase: acpS (G314FT_03510).
Pantetheine => Pantetheine 4'-phosphate. ATP + Pantetheine <=> ADP + Pantetheine 4'-phosphate (R02971, EC 2.7.1.33). Catalysed by type I pantothenate kinase: coaA.
N-((R)-Pantothenoyl)-L-cysteine => (R)-4'-Phosphopantothenoyl-L-cysteine. ATP + N-((R)-Pantothenoyl)-L-cysteine <=> ADP + (R)-4'-Phosphopantothenoyl-L-cysteine (R04391, EC 2.7.1.33). Catalysed by type I pantothenate kinase: coaA.

This pathway is Pantothenate and CoA biosynthesis - Vagococcus luciliae.
KEGG pathway vlc00770
Class: Metabolism > Metabolism of cofactors and vitamins

## Modules complete in this genome
Coenzyme A biosynthesis, pantothenate => CoA (M00120)
